superpathway of acrylonitrile degradation

Organism: Ruegeria pomeroyi DSS-3
Source: RPOM246200Cyc 24.0 (computationally predicted pathway/genome database)

Reactions in order:
[acrylonitrile degradation II]
1. acrylonitrile + 2 H2O => acrylate + ammonium (EC 3.5.5.7; R309-RXN)
   enzyme: aliphatic nitrilase, encoded by SPO_RS20400
[acrylonitrile degradation I]
2. acrylonitrile + H2O => acrylamide (EC 4.2.1.84; R310-RXN)
   enzyme: nitrile hydratase subunit alpha, encoded by SPO_RS06700
   enzyme: nitrile hydratase subunit beta, encoded by SPO_RS06705
3. acrylamide + H2O => ammonium + acrylate (EC 3.5.1.4; R311-RXN)
   enzyme: amidase, encoded by SPO_RS09670, SPO_RS14900, SPO_RS13105, SPO_RS17305

Genes (7): SPO_RS20400, SPO_RS06700, SPO_RS06705, SPO_RS09670, SPO_RS14900, SPO_RS13105, SPO_RS17305

Identifier: P344-PWY
Pathway class: Acrylonitrile Degradation
Sub-pathways: acrylonitrile degradation II; acrylonitrile degradation I
Evidence: computational
